# Polyketide sugar unit biosynthesis - Rodentibacter haemolyticus
KEGG pathway rhae00523
Organism: Rodentibacter haemolyticus (Prokaryotes > Bacteria > other Gammaproteobacteria > Rodentibacter)
Projected from a reference pathway through KEGG orthologs, so not all of it need apply to this organism.
Only part of this genome's gene assignments is listed here.
Class: Metabolism > Metabolism of terpenoids and polyketides

[dTDP-L-Rha biosynthesis, Glc-1P => dTDP-L-Rha (module M00793, complete in this genome)]
(1) D-Glucose 1-phosphate => dTDP-glucose. dTTP + D-Glucose 1-phosphate <=> Diphosphate + dTDP-glucose (R02328, EC 2.7.7.24). Catalysed by glucose-1-phosphate thymidylyltransferase: rfbA (IHV77_03425).
(2) dTDP-glucose => dTDP-4-oxo-6-deoxy-D-glucose. dTDP-glucose <=> dTDP-4-oxo-6-deoxy-D-glucose + H2O (R06513, EC 4.2.1.46). Catalysed by dTDP-glucose 4,6-dehydratase: rfbB (IHV77_03360), rfbB (IHV77_03430).
(3) dTDP-4-oxo-6-deoxy-D-glucose <=> dTDP-4-dehydro-beta-L-rhamnose (R06514, EC 5.1.3.13). Catalysed by dTDP-4-dehydrorhamnose 3,5-epimerase: rfbC (IHV77_03415).
(4) dTDP-4-dehydro-beta-L-rhamnose => dTDP-L-rhamnose. dTDP-L-rhamnose + NADP+ <=> dTDP-4-dehydro-beta-L-rhamnose + NADPH + H+ (R02777, EC 1.1.1.133). Catalysed by dTDP-4-dehydrorhamnose reductase: rfbD (IHV77_03420).

[Modules complete in this genome]
* dTDP-L-Rha biosynthesis, Glc-1P => dTDP-L-Rha (M00793)
